Blood-based neuroinflammation markers
Equus caballus pathway, WikiPathways WP5548
This pathway was inferred from Homo sapiens pathway WP5548.gpml (WP5548_r139778) with a 91.0% conversion rate.
Classified as: cytokine and chemokine mediated signaling pathway; nervous system disease pathway; blood cell; immune system disease pathway; long COVID

This figure presents a comprehensive overview of molecular markers associated with neuroinflammation, specifically focusing on potential blood-based markers. Markers are organized by biological function and relevance to specific neuroimmune processes. The markers are grouped into seven categories, including systemic innate-immune mediators; blood–brain barrier (BBB) disruption and vascular endothelial injury; glial activation, which is subdivided into astrocyte and microglial activation; neuromodulators and neuropeptides; neuronal injury markers; the neurotoxic metabolite quinolinic acid, a neuroactive product of the kynurenine pathway; and neurotrophic factors.


Also drawn, without a connecting line: (TREM2, TREM1, TSPO); (GRN, BDNF, ADM); (OLR1, GFAP, S100B); (TAC1, DBI); (CCL23, CX3CL1, CCL5, CCL2, CCL11); (TNF, IL1B, IL6); (CHI3L1, GFAP, S100B); NEFL; Quinolinic acid; CRP

Members (22): CCL23, TAC1, CHI3L1, DBI, CX3CL1, OLR1, TNF, GFAP, TREM2, CCL5, CCL2, TREM1, S100B, GRN, NEFL, CCL11, BDNF, CRP, TSPO, IL1B, ADM, IL6

Compounds: Quinolinic acid (CHEBI:16675)

Linked pathways: Kynurenine pathway
Diagram labels: Neuroinflammation markers; Systemic innate-immune mediators; Neuromodulators and neuropeptides; Neuronal injury markers; Kynurenine pathway metabolites; Chemokines; Cytokines; Acute-phase proteins; Glial activation; Neurotrophic factors; BBB disruption & vascular endothelial injury; Microglial activation; Astrocyte activation
Literature for components:
- CCL23: PMID 33063745
- TAC1: PMID 23819099
- CHI3L1: PMID 21562723, 39456697, 32920471
- DBI: PMID 32705487
- CX3CL1: PMID 39456697, 18378084
- OLR1: PMID 39576412
- Quinolinic acid: PMID 19526301, 24089628
- GFAP: PMID 39456697, 30611668
- TREM2: PMID 29685286, 39456697
- CCL5: PMID 33063745
- CCL2: PMID 16307829
- TREM1: PMID 38050264
- S100B: PMID 20105309, 38058025, 30611668
- GRN: PMID 30862089, 23041626
- NEFL: PMID 39456697, 31961243
- CCL11: PMID 35690992
- BDNF: PMID 35749045, 16783499
- CRP: PMID 23018453
- TSPO: PMID 25345894
- ADM: PMID 23968191
References:
- Zhilu Sun et al. (2025) Exploring OLR1-mediated inflammatory mechanisms in the hematoma microenvironment of acute intracerebral hemorrhage https://doi.org/10.1016/j.neuroscience.2025.03.035.
- Bekris LM et al. (2018) Soluble TREM2 and biomarkers of central and peripheral inflammation in neurodegenerative disease. J Neuroimmunol. PMID 29685286
- Domingues C et al. (2017) Impact of Cytokines and Chemokines on Alzheimer's Disease Neuropathological Hallmarks. Curr Alzheimer Res. PMID 28317487
- Gayger-Dias V et al. (2023) How S100B crosses brain barriers and why it is considered a peripheral marker of brain injury. Exp Biol Med (Maywood). PMID 38058025
- Lugo-Huitrón R et al. . PMID 24089628
- Choi J et al. (2011) Plasma level of chitinase 3-like 1 protein increases in patients with early Alzheimer's disease. J Neurol. PMID 21562723
- Conti E et al. (2021) Serum DBI and biomarkers of neuroinflammation in Alzheimer's disease and delirium. Neurol Sci. PMID 32705487
- Yasutake C et al. (2006) Serum BDNF, TNF-alpha and IL-1beta levels in dementia patients: comparison between Alzheimer's disease and vascular dementia. Eur Arch Psychiatry Clin Neurosci. PMID 16783499
- Liu GJ et al. (2014) The 18 kDa translocator protein, microglia and neuroinflammation. Brain Pathol. PMID 25345894
- Vacinova G et al. (2021) Regulated upon activation, normal T cell expressed and secreted (RANTES) levels in the peripheral blood of patients with Alzheimer's disease. Neural Regen Res. PMID 33063745
- Kim TS et al. (2008) Changes in the levels of plasma soluble fractalkine in patients with mild cognitive impairment and Alzheimer's disease. Neurosci Lett. PMID 18378084
- Chaves ML et al. (2010) Serum levels of S100B and NSE proteins in Alzheimer's disease patients. J Neuroinflammation. PMID 20105309
- Yue Hu et al. (2024) Lectin-Like Oxidized Low-Density Lipoprotein Receptor-1 (LOX-1): A Potential Therapeutic Target in Ischemic Stroke Transl Stroke Res. PMID 39576412
- Asgarzadeh A et al. (2022) Serum Brain-Derived Neurotrophic Factor (BDNF) in COVID-19 Patients and its Association with the COVID-19 Manifestations. J Mol Neurosci. PMID 35749045
- Braidy N et al. (2009) Mechanism for quinolinic acid cytotoxicity in human astrocytes and neurons. Neurotox Res. PMID 19526301
- Martens LH et al. (2012) Progranulin deficiency promotes neuroinflammation and neuron loss following toxin-induced injury. J Clin Invest. PMID 23041626
- Srpova B et al. (2021) Serum neurofilament light chain reflects inflammation-driven neurodegeneration andpredicts delayed brain volume loss in early stage of multiple sclerosis. Mult Scler. PMID 31961243
- Hsuchou H et al. (2012) C-reactive protein increases BBB permeability: implications for obesity and neuroinflammation. Cell Physiol Biochem. PMID 23018453
- Lewis KM et al. (2013) Blocking neurogenic inflammation for the treatment of acute disorders of the central nervous system. Int J Inflam. PMID 23819099
- Liu J et al. (2014) Correlation of adrenomedullin gene expression in peripheral blood leukocytes with severity of ischemic stroke. Int J Neurosci. PMID 23968191
- Lu Q et al. (2023) TREM1 as a novel prognostic biomarker and tumor immune microenvironment evaluator in glioma. Medicine (Baltimore). PMID 38050264
- Carter SF et al. (2019) Astrocyte Biomarkers in Alzheimer's Disease. Trends Mol Med. PMID 30611668
- Nazarinia D et al. (2022) Eotaxin-1 (CCL11) in neuroinflammatory disorders and possible role in COVID-19 neurologic complications. Acta Neurol Belg. PMID 35690992
- Mendsaikhan A et al. (2019) Microglial Progranulin: Involvement in Alzheimer's Disease and Neurodegenerative Diseases. Cells. PMID 30862089
- Galimberti D et al. (2006) Serum MCP-1 levels are increased in mild cognitive impairment and mild Alzheimer's disease. Neurobiol Aging. PMID 16307829
- Dhauria M et al. (2024) Blood-Based Biomarkers in Alzheimer's Disease: Advancing Non-Invasive Diagnostics and Prognostics. Int J Mol Sci. PMID 39456697
- Vergallo A et al. (2020) Association of plasma YKL-40 with brain amyloid-β levels, memory performance, and sex in subjective memory complainers. Neurobiol Aging. PMID 32920471